# Mapk13
Organism: Rattus norvegicus (translated from human by orthology)
Modification: phosphorylation
Protein name: Mitogen-activated protein kinase 13

Substrates and sites (the sources may list a subunit or partner of the modifying enzyme):
- Eef2k: Ser358 [SIGNOR; PMID 11500363, 18337751]; Ser395 [SIGNOR; PMID 11500363]
- Stmn1: Ser25 [SIGNOR; PMID 8125092, 8325880]; Ser38 [SIGNOR; PMID 8325880]